Oxidoreductases: acting on a sulfur group of donors (EC 1.8) in the metabolic network bigg_iJO1366 of Escherichia coli (strain K12)

- Glutathione oxidoreductase (GTHOr): NADP(+) + 2 glutathione <=> NADPH + H(+) + glutathione disulfide [cytoplasm]. Genes: gor. EC 1.8.1.7
- Sulfite reductase (NADPH2) (SULR): 3 NADPH + 4 H(+) + sulfite => hydrogen sulfide + 3 NADP(+) + 3 H2O [cytoplasm]. Genes: cysI and cysJ. EC 1.8.1.2
- Glutaredoxin reductase (GRXR): 2 glutathione + Glutaredoxin (oxidized) => glutathione disulfide + Glutaredoxin (reduced) [cytoplasm]. Genes: grxA or grxB or grxC or grxD. EC 1.8.4.2
- L-methionine-S-oxide reductase (METSOXR1): L-methionine (S)-S-oxide + Thioredoxin => [thioredoxin]-disulfide + L-methionine + H2O [cytoplasm]. Genes: (bisC and trxC) or (bisC and trxA) or (msrA and trxC) or (msrA and trxA). EC 1.8.4.13
- Phosphoadenylyl-sulfate reductase (thioredoxin) (PAPSR): 3'-phosphoadenylyl sulfate + Thioredoxin => [thioredoxin]-disulfide + adenosine 3',5'-bisphosphate + sulfite [cytoplasm]. Genes: (cysH and trxC) or (cysH and trxA). EC 1.8.4.8
- Phosphoadenylyl-sulfate reductase (glutaredoxin) (PAPSR2): 3'-phosphoadenylyl sulfate + Glutaredoxin (reduced) => adenosine 3',5'-bisphosphate + sulfite + Glutaredoxin (oxidized) [cytoplasm]. Genes: (cysH and grxA) or (cysH and grxB) or (cysH and grxC) or (cysH and grxD). EC 1.8.4.8
- Thioredoxin reductase (NADPH) (TRDR): [thioredoxin]-disulfide + NADPH => NADP(+) + Thioredoxin [cytoplasm]. Genes: (trxC and trxB) or (trxA and trxB). EC 1.8.1.9
- L-methionine-R-sulfoxide reductase (METSOXR2): L-methionine (R)-S-oxide + Thioredoxin => [thioredoxin]-disulfide + L-methionine + H2O [cytoplasm]. Genes: (msrB and trxC) or (msrB and trxA). EC 1.8.4.14
- Pyruvate dehydrogenase (PDH): CoA + NAD(+) + pyruvate => acetyl-CoA + NADH + CO2 [cytoplasm]. Genes: lpd and aceE and aceF. EC 1.8.1.4, 1.2.4.1, 2.3.1.12
